EMBL GEMs Mycoplasma felifaucium ATCC 43428: Reactions with no subsystem
Organism: Mycoplasma felifaucium ATCC 43428
5 reactions and 2 genes.

1. Alcohol dehydrogenase (ethanol, NADP), EC 1.1.1.71
   Acetaldehyde + H+ + Nicotinamide adenine dinucleotide phosphate - reduced => Ethanol + Nicotinamide adenine dinucleotide phosphate  (cytosol)
   Genes: WP_027334972.1

2. Hydroxymethylglutaryl CoA synthase (ir), EC 2.3.3.10
   Acetoacetyl-CoA + Acetyl-CoA + H2O => Coenzyme A + H+ + Hydroxymethylglutaryl CoA  (cytosol)

3. Hydroxymethylglutaryl CoA reductase (ir), EC 1.1.1.34
   2 H+ + 2 Nicotinamide adenine dinucleotide phosphate - reduced + Hydroxymethylglutaryl CoA => Coenzyme A + 2 Nicotinamide adenine dinucleotide phosphate + R Mevalonate  (cytosol)

4. Phosphoglycerate mutase, EC 5.4.2.12
   3-Phospho-D-glycerate <=> D-Glycerate 2-phosphate  (cytosol)
   Genes: WP_027335097.1

5. Biomass reaction
   0.000215957 10-Formyltetrahydrofolate + 0.497466 L-Alanine + 0.000215957 S-Adenosyl-L-methionine + 0.286451 L-Arginine + 0.233442 L-Asparagine + 0.233442 L-Aspartate + 52.4155 ATP + 0.00504062 Calcium + 0.00504062 Chloride + 0.000557809 Coenzyme A + 9.68419e-05 Co2+ + 0.129292 CTP + 0.000686609 Cu2+ + 0.0886878 L-Cysteine + 0.0253397 DATP + 0.0261638 DCTP + 0.0261638 DGTP + 0.0253397 DTTP + 0.000215957 Flavin adenine dinucleotide oxidized + 0.00650293 Fe2+ + 0.00756142 Fe3+ + 0.254849 L-Glutamine + 0.254849 L-Glutamate + 0.59329 Glycine + 0.208303 GTP + 47.0666 H2O + 0.0917461 L-Histidine + 0.281354 L-Isoleucine + 0.189029 Potassium + 0.436303 L-Leucine + 0.332324 L-Lysine + 0.148832 L-Methionine + 0.00840103 Magnesium + 0.000215957 5,10-Methylenetetrahydrofolate + 0.000669178 Mn2+ + 9.68419e-05 Menaquinol 8 + 0.00177318 Nicotinamide adenine dinucleotide + 0.000432883 Nicotinamide adenine dinucleotide phosphate + 0.179414 L-Phenylalanine + 0.214074 L-Proline + 0.000215957 Pyridoxal 5'-phosphate + 0.000215957 Riboflavin + 0.208977 L-Serine + 0.004201 Sulfate + 0.000215957 5,6,7,8-Tetrahydrofolate + 0.000215957 Thiamine diphosphate + 0.245675 L-Threonine + 0.0550478 L-Tryptophan + 0.133541 L-Tyrosine + 0.0968419 Undecaprenyl-diphospho-N-acetylmuramoyl-(N-acetylglucosamine)-L-ala-D-glu-meso-2,6-diaminopimeloyl-D-ala-D-ala + 0.139553 UTP + 0.409798 L-Valine + 0.000330231 Zinc => 52.2462 ADP + 52.2462 H+ + 52.242 Phosphate + 0.749462 Diphosphate  (cytosol)